# Valine, leucine and isoleucine biosynthesis - Bdellovibrio bacteriopascens
KEGG pathway bdv00290
Organism: Bdellovibrio bacteriopascens (Prokaryotes > Bacteria > Bdellovibrionota > Bdellovibrio)
Genes are placed on KEGG's reference pathway by orthology. The organism may not use every step.
Only part of this genome's gene assignments is listed here.
Class: Metabolism > Amino acid metabolism

Reactions:
L-Threonine => 2-Oxobutanoate. L-Threonine <=> 2-Oxobutanoate + Ammonia (R00996, EC 4.3.1.19). Catalysed by threonine dehydratase: ilvA (QJS83_12315).
